Organism: Canis lupus dingo. Proteins placed by automatic annotation (unreviewed entries).

Sub-pathway: D-ribose 5-phosphate from D-ribulose 5-phosphate (non-oxidative stage)
Step 1 of 1: ribose-5-phosphate isomerase (EC 5.3.1.6). Genes: RPIA (A0A8C0KWH9)
  aldehydo-D-ribose 5-phosphate = D-ribulose 5-phosphate [RHEA:14657]

Sub-pathway: D-glyceraldehyde 3-phosphate and beta-D-fructose 6-phosphate from D-ribose 5-phosphate and D-xylulose 5-phosphate (non-oxidative stage)
Step 2 of 3: transaldolase (EC 2.2.1.2). Genes: TALDO1 (A0A8C0K0V9)
  D-sedoheptulose 7-phosphate + D-glyceraldehyde 3-phosphate = D-erythrose 4-phosphate + beta-D-fructose 6-phosphate [RHEA:17053]

Sub-pathway: D-ribulose 5-phosphate from D-glucose 6-phosphate (oxidative stage)
Step 1 of 3: glucose-6-phosphate dehydrogenase (NADP(+)) (EC 1.1.1.49); glucose-6-phosphate dehydrogenase [NAD(P)(+)] (EC 1.1.1.363). Genes: G6PD (A0A8C0K759)
  D-glucose 6-phosphate + NADP(+) = 6-phospho-D-glucono-1,5-lactone + NADPH + H(+) [RHEA:15841]
Step 2 of 3: 6-phosphogluconolactonase (EC 3.1.1.31). Genes: PGLS (A0A8C0KBS4)
  6-phospho-D-glucono-1,5-lactone + H2O = 6-phospho-D-gluconate + H(+) [RHEA:12556]
Step 2 of 3: 6-phosphogluconolactonase (EC 3.1.1.31); glucose-6-phosphate dehydrogenase (NADP(+)) (EC 1.1.1.49); glucose-6-phosphate dehydrogenase [NAD(P)(+)] (EC 1.1.1.363); glucose 1-dehydrogenase [NAD(P)(+)] (EC 1.1.1.47). Genes: H6PD (A0A8C0JZK9)
  6-phospho-D-glucono-1,5-lactone + H2O = 6-phospho-D-gluconate + H(+) [RHEA:12556]
  D-glucose 6-phosphate + NADP(+) = 6-phospho-D-glucono-1,5-lactone + NADPH + H(+) [RHEA:15841]
  D-glucose 6-phosphate + NAD(+) = 6-phospho-D-glucono-1,5-lactone + NADH + H(+) [RHEA:38215]
  D-galactose 6-phosphate + NADP(+) = 6-phospho-D-galactono-1,5-lactone + NADPH + H(+) [RHEA:62072]
  D-glucose + NADP(+) = D-glucono-1,5-lactone + NADPH + H(+) [RHEA:14405]
  2-deoxy-D-glucose 6-phosphate + NAD(+) = 2-deoxy-6-phospho-D-glucono-1,5-lactone + NADH + H(+) [RHEA:62064]
  D-galactose 6-phosphate + NAD(+) = 6-phospho-D-galactono-1,5-lactone + NADH + H(+) [RHEA:62076]
  D-glucosamine 6-phosphate + NADP(+) = 2-amino-2-deoxy-6-phospho-D-glucono-1,5-lactone + NADPH + 2 H(+) [RHEA:62088]
  2-deoxy-D-glucose 6-phosphate + NADP(+) = 2-deoxy-6-phospho-D-glucono-1,5-lactone + NADPH + H(+) [RHEA:62068]
  D-glucose + NAD(+) = D-glucono-1,5-lactone + NADH + H(+) [RHEA:14293]
  D-glucose 6-sulfate + NADP(+) = 6-sulfo-D-glucono-1,5-lactone + NADPH + H(+) [RHEA:62080]
Step 3 of 3: phosphogluconate dehydrogenase (NADP(+)-dependent, decarboxylating) (EC 1.1.1.44). Genes: PGD (A0A8C0LC87)
  6-phospho-D-gluconate + NADP(+) = D-ribulose 5-phosphate + CO2 + NADPH [RHEA:10116]

Pathway: pentose phosphate pathway (carbohydrate degradation) in Canis lupus dingo.
